Alanine and Aspartate Metabolism in Winogradskyella jejuensis DSM 25330
Subsystem of EMBL GEMs Winogradskyella jejuensis DSM 25330, a genome-scale metabolic model of Winogradskyella jejuensis DSM 25330. It holds 7 reactions and 10 genes.
The model file names no subsystems; reactions are grouped by the subsystem or pathway that their identifiers have in BiGG, VMH, KEGG or MetaCyc, so a group may be only a fragment of its pathway.

1. Alanine racemase (ALAR), EC 5.1.1.1
   L-Alanine ⇌ D-Alanine  (cytosol)
   Genes: WP_073084001.1

2. D-Amino acid dehydrogenase (DAAD), EC 1.4.99.1
   D-Alanine + Flavin adenine dinucleotide oxidized + H2O → Flavin adenine dinucleotide reduced + Ammonium + Pyruvate  (cytosol)
   Genes: WP_073084674.1

3. L-alanine transaminase (ALATA_L), EC 2.6.1.2
   2-Oxoglutarate + L-Alanine ⇌ L-Glutamate + Pyruvate  (cytosol)
   Genes: WP_073082521.1

4. Aspartate transaminase (ASPTA), EC 2.6.1.1
   2-Oxoglutarate + L-Aspartate ⇌ L-Glutamate + Oxaloacetate  (cytosol)
   Genes: WP_073082521.1 or WP_073082687.1 or WP_073084481.1 or WP_073084806.1

5. L-asparaginase (ASNNpp), EC 3.5.1.38
   L-Asparagine + H2O → L-Aspartate + Ammonium  (periplasm)
   Genes: WP_073082229.1 or WP_073084414.1

6. L-asparaginase (ASNN), EC 3.5.1.38
   L-Asparagine + H2O → L-Aspartate + Ammonium  (cytosol)
   Genes: WP_073082229.1 or WP_073083272.1 or WP_073084414.1

7. Asparagine synthase (glutamine-hydrolysing) (ASNS1), EC 6.3.5.4
   L-Aspartate + ATP + L-Glutamine + H2O → AMP + L-Asparagine + L-Glutamate + H+ + Diphosphate  (cytosol)
   Genes: WP_073085471.1